beta-Lactam resistance - Thermoanaerobacterium sp. RBIITD
KEGG pathway thed01501
Organism: Thermoanaerobacterium sp. RBIITD (Prokaryotes > Bacteria > Clostridia > Thermoanaerobacterium)
The steps and any description are KEGG's general ones. This genome's genes are matched to them by orthology.
Only part of this genome's gene assignments is listed here.
Class: Human Diseases > Drug resistance: antimicrobial

Interactions and regulation (reference wiring, genes placed by orthology)
* Key: -> activation, -| inhibition, => induced expression, =| repressed expression, --- binding, -+- dissociation, ..> indirect effect, -/- lost interaction, ... state change.
* beta-Lactam antibiotics -> SAMN05660242_0492 [oppD] (indirect effect)

Genes
* SAMN05660242_0492: oligopeptide transport system ATP-binding protein [K15583]
